One subsystem of EMBL GEMs Paenibacillus ginsengihumi DSM 21568, a genome-scale metabolic model of Paenibacillus ginsengihumi DSM 21568: 8 reactions and 6 genes.
The model file names no subsystems; reactions are grouped by the subsystem or pathway that their identifiers have in BiGG, VMH, KEGG or MetaCyc, so a group may be only a fragment of its pathway.

1. L-alanine dehydrogenase, EC 1.4.1.1
   L-Alanine + H2O + NAD+ => H+ + NADH + Ammonium + Pyruvate  (cytosol)
   Genes: WP_019536686.1

2. Citramalate synthase
   Acetyl-CoA + H2O + Pyruvate => CoA + H+ + Citramalate  (cytosol)
   Genes: WP_019534940.1

3. Citramalate dehydratase
   Citramalate <=> H2O + Citraconate  (cytosol)

4. 3-methylmalate hydratase, EC 4.2.1.35
   H2O + Citraconate <=> D-erythro-3-Methylmalate  (cytosol)

5. 3-methylmalate dehydrogenase, EC 1.1.1
   NAD+ + D-erythro-3-Methylmalate => H+ + NADH + 2-methyl-3-oxosuccinate  (cytosol)
   Genes: WP_019536269.1

6. 2-methyl-3-oxosuccinate decarboxylation, EC 4.1.1.3
   H+ + 2-methyl-3-oxosuccinate => 2-Oxobutanoate + CO2  (cytosol)
   Genes: none (spontaneous)

7. Glutamate synthase (Ferredoxin)
   2-Oxoglutarate + L-Glutamine + 2 H+ + Ferredoxin (reduced form 4:2) => 2 L-Glutamate + Ferredoxin (oxidized form 4:2)  (cytosol)
   Genes: WP_083935524.1

8. Ornithine transacetylase, EC 2.3.1.35
   N2-Acetyl-L-ornithine + L-Glutamate <=> N-Acetyl-L-glutamate + Ornithine  (cytosol)
   Genes: WP_019533619.1 or WP_040741588.1

Genes: WP_019536269.1, WP_019536686.1, WP_019534940.1, WP_083935524.1, WP_019533619.1, WP_040741588.1

Subsystem: Amino Acid Metabolism